One subsystem of Path2Models BMID000000142256, a genome-scale metabolic model of Halovivax ruber (strain DSM 18193 / JCM 13892 / XH-70): 4 reactions and 4 genes.
The model assigns no subsystems; reactions are grouped by the KEGG pathway of their KEGG reaction, so a group may be only a fragment of its pathway. Arrows are two-way because the pipeline did not curate directions.

1. 3,4-Dihydroxy-L-phenylalanine carboxy-lyase, EC 4.1.1.25, 4.1.1.28
   H(+) + L-dopa zwitterion <-> CO(2) + dopamine  (intracellular)
   Genes: mfnA

2. L-tyrosine carboxy-lyase (tyramine-forming), EC 4.1.1.25, 4.1.1.28
   H(+) + L-tyrosine zwitterion <-> CO(2) + tyramine  (intracellular)
   Genes: mfnA

3. L-tyrosine:2-oxoglutarate aminotransferase, EC 2.6.1.1, 2.6.1.5, 2.6.1.57, 2.6.1.9
   2-oxoglutarate + L-tyrosine zwitterion <-> 3-(4-hydroxyphenyl)pyruvate + L-glutamate  (intracellular)
   Genes: HALRU_RS03905 or HALRU_RS08735 or hisC

4. L-Tyrosine:oxygen oxidoreductase (deaminating), EC 1.4.3.2
   H(+) + H2O + dioxygen + L-tyrosine zwitterion <-> H(+) + NH4(+) + 3-(4-hydroxyphenyl)pyruvate + hydrogen peroxide  (intracellular)
   Genes: HALRU_RS03905 or hisC or HALRU_RS08735

Subsystem: Isoquinoline alkaloid biosynthesis